# Arginine and proline metabolism - Bacillus wiedmannii
KEGG pathway bwd00330
Organism: Bacillus wiedmannii (Prokaryotes > Bacteria > Bacilli > Bacillus)
The steps and any description are KEGG's general ones. This genome's genes are matched to them by orthology.
Class: Metabolism > Amino acid metabolism

Polyamine biosynthesis, arginine => agmatine => putrescine => spermidine (module M00133, complete in this genome):
1. L-Arginine => Agmatine. L-Arginine <=> Agmatine + CO2 (R00566, EC 4.1.1.19). Catalysed by arginine decarboxylase: CT694_21295.
2. Agmatine => Putrescine. Agmatine + H2O <=> Putrescine + Urea (R01157, EC 3.5.3.11). Catalysed by agmatinase: speB (CT694_28860).
3. New starting compound: S-Adenosyl-L-methionine => S-Adenosylmethioninamine. S-Adenosyl-L-methionine + H+ <=> S-Adenosylmethioninamine + CO2 (R00178, EC 4.1.1.50). Catalysed by S-adenosylmethionine decarboxylase: CT694_24470, CT694_28040.
4. S-Adenosylmethioninamine + Putrescine => Spermidine. S-Adenosylmethioninamine + Putrescine <=> 5'-Methylthioadenosine + Spermidine (R01920, EC 2.5.1.16). Catalysed by spermidine synthase: speE (CT694_28035), CT694_28865.

Proline metabolism (module M00972, complete in this genome):
1. L-Ornithine <=> L-Glutamate 5-semialdehyde. L-Ornithine + 2-Oxoglutarate <=> L-Glutamate 5-semialdehyde + L-Glutamate (R00667, EC 2.6.1.13). Catalysed by ornithine--oxo-acid transaminase: CT694_06265.
2. L-Glutamate 5-semialdehyde <=> (S)-1-Pyrroline-5-carboxylate. L-Glutamate 5-semialdehyde <=> (S)-1-Pyrroline-5-carboxylate + H2O (R03314). Non-enzymatic.
3. (S)-1-Pyrroline-5-carboxylate <=> L-Proline. L-Proline + NAD+ <=> (S)-1-Pyrroline-5-carboxylate + NADH + H+ (R01248, EC 1.5.1.2). Catalysed by pyrroline-5-carboxylate reductase: CT694_01140, CT694_15975, CT694_22270. Alternatively: L-Proline + NADP+ <=> (S)-1-Pyrroline-5-carboxylate + NADPH + H+ (R01251, EC 1.5.1.2). Catalysed by pyrroline-5-carboxylate reductase: CT694_01140, CT694_15975, CT694_22270.
4. L-Proline => (S)-1-Pyrroline-5-carboxylate. L-Proline + Quinone <=> (S)-1-Pyrroline-5-carboxylate + Hydroquinone (R01253, EC 1.5.5.2). Catalysed by proline dehydrogenase: CT694_26805.

Proline biosynthesis, glutamate => proline (module M00015, complete in this genome):
1. L-Glutamate => L-Glutamyl 5-phosphate. ATP + L-Glutamate <=> ADP + L-Glutamyl 5-phosphate (R00239, EC 2.7.2.11). Catalysed by glutamate 5-kinase: CT694_15970.
2. L-Glutamyl 5-phosphate => L-Glutamate 5-semialdehyde. L-Glutamate 5-semialdehyde + Orthophosphate + NADP+ <=> L-Glutamyl 5-phosphate + NADPH + H+ (R03313, EC 1.2.1.41). Catalysed by glutamate-5-semialdehyde dehydrogenase: CT694_15965.
3. L-Glutamate 5-semialdehyde <=> (S)-1-Pyrroline-5-carboxylate. L-Glutamate 5-semialdehyde <=> (S)-1-Pyrroline-5-carboxylate + H2O (R03314). Non-enzymatic.
4. (S)-1-Pyrroline-5-carboxylate <=> L-Proline. Reaction R01251 (CT694_01140, CT694_15975, CT694_22270), as in step 3 of module M00972.

Further reactions:
- N4-Acetylaminobutanal => 4-Acetamidobutanoate. N4-Acetylaminobutanal + NAD+ + H2O <=> 4-Acetamidobutanoate + NADH + H+ (R05050, EC 1.2.1.3). Catalysed by aldehyde dehydrogenase (NAD+): CT694_06915, CT694_15090, CT694_18905.
- L-Glutamate 5-semialdehyde => L-Glutamate. L-Glutamate 5-semialdehyde + NADP+ + H2O <=> L-Glutamate + NADPH + H+ (R13148, EC 1.2.1.88). Catalysed by 1-pyrroline-5-carboxylate dehydrogenase: pruA (CT694_01870).
- L-Arginine => L-Ornithine. L-Arginine + H2O <=> L-Ornithine + Urea (R00551, EC 3.5.3.1). Catalysed by arginase: rocF (CT694_00955), rocF (CT694_30415).
- N(omega)-Hydroxyarginine => Nitric oxide. 2 N(omega)-Hydroxyarginine + Reduced flavodoxin + 2 Oxygen <=> 2 L-Citrulline + 2 Nitric oxide + Oxidized flavodoxin + 2 H2O (R11713, EC 1.14.14.47). Catalysed by nitric-oxide synthase, bacterial: CT694_29235.
- 4-Guanidinobutanamide => 4-Guanidinobutanoate. 4-Guanidinobutanamide + H2O <=> 4-Guanidinobutanoate + Ammonia (R03180, EC 3.5.1.4). Catalysed by amidase: CT694_10525, CT694_11220, CT694_13670.
- L-Arginine => N(omega)-Hydroxyarginine. 2 L-Arginine + 2 Reduced flavodoxin + 2 Oxygen <=> 2 N(omega)-Hydroxyarginine + 2 Oxidized flavodoxin + 2 H2O (R11712, EC 1.14.14.47). Catalysed by nitric-oxide synthase, bacterial: CT694_29235.
- Agmatine => N-Carbamoylputrescine. Agmatine + H2O <=> N-Carbamoylputrescine + Ammonia (R01416, EC 3.5.3.12). Catalysed by agmatine deiminase: CT694_18370.
- 4-Aminobutyraldehyde => 4-Aminobutanoate. 4-Aminobutyraldehyde + NADP+ + H2O <=> 4-Aminobutanoate + NADPH + H+ (R01986, EC 1.2.1.3). Catalysed by aldehyde dehydrogenase (NAD+): CT694_06915, CT694_15090, CT694_18905.
- 4-Aminobutyraldehyde => 4-Aminobutanoate. 4-Aminobutyraldehyde + NAD+ + H2O <=> 4-Aminobutanoate + NADH + H+ (R02549, EC 1.2.1.3). Catalysed by aldehyde dehydrogenase (NAD+): CT694_06915, CT694_15090, CT694_18905.
- Putrescine => N-Acetylputrescine. Acetyl-CoA + Putrescine <=> CoA + N-Acetylputrescine (R01154, EC 2.3.1.57). Catalysed by diamine N-acetyltransferase: CT694_11020, CT694_14320, CT694_27165, CT694_29920, CT694_30060.
- L-Glutamate 5-semialdehyde => L-Glutamate. L-Glutamate 5-semialdehyde + NAD+ + H2O <=> L-Glutamate + NADH + H+ (R00245, EC 1.2.1.88). Catalysed by 1-pyrroline-5-carboxylate dehydrogenase: pruA.
- (S)-1-Pyrroline-5-carboxylate => L-Glutamate. (S)-1-Pyrroline-5-carboxylate + NAD+ + 2 H2O <=> L-Glutamate + NADH + H+ (R00707, EC 1.2.1.88). Catalysed by 1-pyrroline-5-carboxylate dehydrogenase: pruA.
- L-Proline => Hydroxyproline. L-Proline + 2-Oxoglutarate + Oxygen <=> Hydroxyproline + Succinate + CO2 (R01252, EC 1.14.11.2). Catalysed by prolyl 4-hydroxylase: CT694_22805.
- L-1-Pyrroline-3-hydroxy-5-carboxylate => Hydroxyproline. Hydroxyproline + NAD+ <=> L-1-Pyrroline-3-hydroxy-5-carboxylate + NADH + H+ (R03291, EC 1.5.1.2). Catalysed by pyrroline-5-carboxylate reductase: CT694_01140, CT694_15975, CT694_22270.
- L-1-Pyrroline-3-hydroxy-5-carboxylate => Hydroxyproline. Hydroxyproline + NADP+ <=> L-1-Pyrroline-3-hydroxy-5-carboxylate + NADPH + H+ (R03293, EC 1.5.1.2). Catalysed by pyrroline-5-carboxylate reductase: CT694_01140, CT694_15975, CT694_22270.
- L-4-Hydroxyglutamate semialdehyde => L-erythro-4-Hydroxyglutamate. L-erythro-4-Hydroxyglutamate + NADH + H+ <=> L-4-Hydroxyglutamate semialdehyde + NAD+ + H2O (R05051, EC 1.2.1.88). Catalysed by 1-pyrroline-5-carboxylate dehydrogenase: pruA.
- L-erythro-4-Hydroxyglutamate => (4R)-4-Hydroxy-2-oxoglutarate. L-erythro-4-Hydroxyglutamate + 2-Oxoglutarate <=> (4R)-4-Hydroxy-2-oxoglutarate + L-Glutamate (R05052, EC 2.6.1.1). Catalysed by aspartate aminotransferase: CT694_08545.
- L-erythro-4-Hydroxyglutamate => (4R)-4-Hydroxy-2-oxoglutarate. D-Aspartate + (4R)-4-Hydroxy-2-oxoglutarate <=> Oxaloacetate + L-erythro-4-Hydroxyglutamate (R05053, EC 2.6.1.21). Catalysed by D-alanine transaminase: dat (CT694_11980), CT694_28150.
- L-1-Pyrroline-3-hydroxy-5-carboxylate => L-erythro-4-Hydroxyglutamate. L-1-Pyrroline-3-hydroxy-5-carboxylate + NAD+ + 2 H2O <=> L-erythro-4-Hydroxyglutamate + NADH + H+ (R04444, EC 1.2.1.88). Catalysed by 1-pyrroline-5-carboxylate dehydrogenase: pruA.
- L-1-Pyrroline-3-hydroxy-5-carboxylate => L-erythro-4-Hydroxyglutamate. L-1-Pyrroline-3-hydroxy-5-carboxylate + NADP+ + 2 H2O <=> L-erythro-4-Hydroxyglutamate + NADPH + H+ (R04445, EC 1.2.1.88). Catalysed by 1-pyrroline-5-carboxylate dehydrogenase: pruA.
- L-Proline <=> D-Proline (R01255, EC 5.1.1.4). Catalysed by proline racemase: CT694_05010, CT694_15105.
- Peptide => L-Proline. Peptide + H2O <=> L-Proline + Peptide (R00135, EC 3.4.11.5). Catalysed by proline iminopeptidase: CT694_11790, CT694_24945.

Other genes on the map:
- CT694_10540: flavin monoamine oxidase family protein [K03334; EC 1.4.3.2]
- CT694_11000: flavin monoamine oxidase family protein [K03334; EC 1.4.3.2]

Modules complete in this genome:
- Polyamine biosynthesis, arginine => agmatine => putrescine => spermidine (M00133)
- Proline biosynthesis, glutamate => proline (M00015)
- Proline degradation, proline => glutamate (M00970)
- Proline metabolism (M00972)
